Secondary metabolism > terpenoids > carotenoid biosynthesis > xanthophylls > neoxanthin biosynthesis cofactor (NXD1)
Chara braunii, MapMan bin assignment (PLAZA 5.0)

Identifier: 9.1.6.2.5
Parent bin: Secondary metabolism > terpenoids > carotenoid biosynthesis > xanthophylls

Genes assigned to this bin (1):
- CBR_g3946
